A KEGG organism pathway
Organism: Ehrlichia ruminantium Welgevonden (France) (Prokaryotes > Bacteria > Alphaproteobacteria > Ehrlichia)
Genes are placed on KEGG's reference pathway by orthology. The organism may not use every step.

## Reaction sequence 1 (genes listed for only part of it)
(1) D-Glyceraldehyde 3-phosphate + Pyruvate <=> 1-Deoxy-D-xylulose 5-phosphate. Reaction R05636. No gene is listed for this step.
(2) 1-Deoxy-D-xylulose 5-phosphate => 2-C-Methyl-D-erythritol 4-phosphate. 2-C-Methyl-D-erythritol 4-phosphate + NADP+ <=> 1-Deoxy-D-xylulose 5-phosphate + NADPH + H+ (R05688, EC 1.1.1.267). Catalysed by 1-deoxy-D-xylulose-5-phosphate reductoisomerase: dxr (ERWE_CDS_04970).
(3) 2-C-Methyl-D-erythritol 4-phosphate => 4-(Cytidine 5'-diphospho)-2-C-methyl-D-erythritol. 2-C-Methyl-D-erythritol 4-phosphate + CTP <=> 4-(Cytidine 5'-diphospho)-2-C-methyl-D-erythritol + Diphosphate (R05633, EC 2.7.7.60). Catalysed by 2-C-methyl-D-erythritol 4-phosphate cytidylyltransferase: ispD (ERWE_CDS_01000).
(4) 4-(Cytidine 5'-diphospho)-2-C-methyl-D-erythritol => 2-Phospho-4-(cytidine 5'-diphospho)-2-C-methyl-D-erythritol. 4-(Cytidine 5'-diphospho)-2-C-methyl-D-erythritol + ATP <=> 2-Phospho-4-(cytidine 5'-diphospho)-2-C-methyl-D-erythritol + ADP (R05634, EC 2.7.1.148). Catalysed by 4-diphosphocytidyl-2-C-methyl-D-erythritol kinase: ispE (ERWE_CDS_03410).
(5) 2-Phospho-4-(cytidine 5'-diphospho)-2-C-methyl-D-erythritol => 2-C-Methyl-D-erythritol 2,4-cyclodiphosphate. 2-Phospho-4-(cytidine 5'-diphospho)-2-C-methyl-D-erythritol <=> 2-C-Methyl-D-erythritol 2,4-cyclodiphosphate + CMP (R05637, EC 4.6.1.12). Catalysed by 2-C-methyl-D-erythritol 2,4-cyclodiphosphate synthase: ispF (ERWE_CDS_00990).
(6) 2-C-Methyl-D-erythritol 2,4-cyclodiphosphate => 1-Hydroxy-2-methyl-2-butenyl 4-diphosphate. 2-C-Methyl-D-erythritol 2,4-cyclodiphosphate + 2 Reduced ferredoxin <=> 1-Hydroxy-2-methyl-2-butenyl 4-diphosphate + H2O + 2 Oxidized ferredoxin (R08689, EC 1.17.7.1). Catalysed by (E)-4-hydroxy-3-methylbut-2-enyl-diphosphate synthase: ispG (ERWE_CDS_04950). Alternatively: 1-Hydroxy-2-methyl-2-butenyl 4-diphosphate + H2O + Oxidized flavodoxin <=> 2-C-Methyl-D-erythritol 2,4-cyclodiphosphate + Reduced flavodoxin (R10859, EC 1.17.7.3). Catalysed by (E)-4-hydroxy-3-methylbut-2-enyl-diphosphate synthase: ispG.
(7) 1-Hydroxy-2-methyl-2-butenyl 4-diphosphate => Isopentenyl diphosphate. 1-Hydroxy-2-methyl-2-butenyl 4-diphosphate + 2 Reduced ferredoxin + 2 H+ <=> Isopentenyl diphosphate + 2 Oxidized ferredoxin + H2O (R05884, EC 1.17.7.4). Catalysed by 4-hydroxy-3-methylbut-2-en-1-yl diphosphate reductase: ispH (ERWE_CDS_05430).
(8) Isopentenyl diphosphate <=> Dimethylallyl diphosphate. Reaction R01123. No gene is listed for this step.

## Reaction sequence 2 (genes listed for only part of it)
(1) Dimethylallyl diphosphate + Isopentenyl diphosphate => Geranyl diphosphate. Dimethylallyl diphosphate + Isopentenyl diphosphate <=> Diphosphate + Geranyl diphosphate (R01658, EC 2.5.1.1). Catalysed by farnesyl diphosphate synthase: ispA (ERWE_CDS_05930).
(2) Geranyl diphosphate + Isopentenyl diphosphate => trans,trans-Farnesyl diphosphate. Geranyl diphosphate + Isopentenyl diphosphate <=> Diphosphate + trans,trans-Farnesyl diphosphate (R02003, EC 2.5.1.10). Catalysed by farnesyl diphosphate synthase: ispA.
(3) trans,trans-Farnesyl diphosphate + Isopentenyl diphosphate => Geranylgeranyl diphosphate. Reaction R02061. No gene is listed for this step.

## Further reactions
* 1-Hydroxy-2-methyl-2-butenyl 4-diphosphate => Dimethylallyl diphosphate. Dimethylallyl diphosphate + 2 Oxidized ferredoxin + H2O <=> 1-Hydroxy-2-methyl-2-butenyl 4-diphosphate + 2 Reduced ferredoxin + 2 H+ (R08210, EC 1.17.7.4). Catalysed by 4-hydroxy-3-methylbut-2-en-1-yl diphosphate reductase: ispH.
* trans,trans-Farnesyl diphosphate => all-trans-Octaprenyl diphosphate. trans,trans-Farnesyl diphosphate + 5 Isopentenyl diphosphate <=> all-trans-Octaprenyl diphosphate + 5 Diphosphate (R09248, EC 2.5.1.90). Catalysed by octaprenyl-diphosphate synthase: ispB (ERWE_CDS_00510).

## Compounds on the reference map, across all species
Pyruvate; Acetyl-CoA; D-Glyceraldehyde 3-phosphate; Isopentenyl diphosphate; Dimethylallyl diphosphate; Acetoacetyl-CoA; Geranyl diphosphate; Geranylgeranyl diphosphate; (S)-3-Hydroxy-3-methylglutaryl-CoA; (R)-Mevalonate; trans,trans-Farnesyl diphosphate; (R)-5-Phosphomevalonate; (2E,6E)-Farnesol; (R)-5-Diphosphomevalonate; all-trans-Hexaprenyl diphosphate; cis-1,4-Polyisoprene; 2-trans,6-trans-Farnesal; all-trans-Nonaprenyl diphosphate; all-trans-Octaprenyl diphosphate; all-trans-Heptaprenyl diphosphate; Protein C-terminal S-farnesyl-L-cysteine; di-trans,poly-cis-Undecaprenyl diphosphate; Protein C-terminal S-farnesyl-L-cysteine methyl ester; Phytyl diphosphate; ditrans,polycis-Polyprenyl diphosphate; Polyprenol; 2-C-Methyl-D-erythritol 4-phosphate; 4-(Cytidine 5'-diphospho)-2-C-methyl-D-erythritol; 2-Phospho-4-(cytidine 5'-diphospho)-2-C-methyl-D-erythritol; 1-Deoxy-D-xylulose 5-phosphate; 2-C-Methyl-D-erythritol 2,4-cyclodiphosphate; 1-Hydroxy-2-methyl-2-butenyl 4-diphosphate; Isoprene; 2-cis,6-trans-Farnesyl diphosphate; all-trans-Decaprenyl diphosphate; trans,octacis-Decaprenyl diphosphate; Farnesylcysteine; 2-cis,6-cis-Farnesyl diphosphate; tritrans,heptacis-Undecaprenyl diphosphate; trans,polycis-Polyprenyl diphosphate; S-Farnesyl protein; trans,trans-Farnesyl phosphate; Isopentenyl phosphate; (R)-Mevalonate 3-phosphate; (R)-Mevalonate 3,5-bisphosphate; trans-Anhydromevalonate 5-phosphate

Name of this pathway: Terpenoid backbone biosynthesis - Ehrlichia ruminantium Welgevonden (France)
KEGG pathway erw00900
Class: Metabolism > Metabolism of terpenoids and polyketides

Terpenoids, also known as isoprenoids, are a large class of natural products consisting of isoprene (C5) units. There are two biosynthetic pathways, the mevalonate pathway and the non-mevalonate pathway or the MEP/DOXP pathway, for the terpenoid building blocks: isopentenyl diphosphate (IPP) and dimethylallyl diphosphate (DMAPP). The action of prenyltransferases then generates higher-order building blocks: geranyl diphosphate (GPP), farsenyl diphosphate (FPP), and geranylgeranyl diphosphate (GGPP), which are the precursors of monoterpenoids (C10), sesquiterpenoids (C15), and diterpenoids (C20), respectively. Condensation of these building blocks gives rise to the precursors of sterols (C30) and carotenoids (C40). The MEP/DOXP pathway is absent in higher animals and fungi, but in green plants the MEP/DOXP and mevalonate pathways co-exist in separate cellular compartments. The MEP/DOXP pathway, operating in the plastids, is responsible for the formation of essential oil monoterpenes and linalyl acetate, some sesquiterpenes, diterpenes, and carotenoids and phytol. The mevalonate pathway, operating in the cytosol, gives rise to triterpenes, sterols, and most sesquiterpenes.

## Related pathways
* Glycolysis / Gluconeogenesis; Ubiquinone and other terpenoid-quinone biosynthesis; Cysteine and methionine metabolism
